Organism: Allium sativum
Source: MapMan bin assignment (PLAZA 5.0)

T-class cyclin regulatory component (2):
Asa8G02293, Asa2G05922

MapMan bin: RNA biosynthesis > RNA polymerase II-dependent transcription > RNA polymerase-II phosphorylation/dephosphorylation > CTDK-I protein kinase complex
Identifier: 15.3.2.1
Parent bin: RNA biosynthesis > RNA polymerase II-dependent transcription > RNA polymerase-II phosphorylation/dephosphorylation
Child terms with annotated genes: RNA biosynthesis > RNA polymerase II-dependent transcription > RNA polymerase-II phosphorylation/dephosphorylation > CTDK-I protein kinase complex > T-class cyclin regulatory component (2)
